# Multi-process regulation > phosphatidylinositol and inositol phosphate system > biosynthesis > phosphatidylinositol kinase activities > phosphatidylinositol 3-phosphate 5-kinase (FAB1)

Organism: Salvia bowleyana
Source: MapMan bin assignment (PLAZA 5.0)

Genes assigned to this bin (6):
- SalBow6G0379
- SalBow6G1911
- SalBow6G2772
- SalBow7G0879
- SalBow7G2868
- SalBow8G4244

Identifier: 27.5.1.4.4
Parent bin: Multi-process regulation > phosphatidylinositol and inositol phosphate system > biosynthesis > phosphatidylinositol kinase activities
